# ABC transporters - Oceanidesulfovibrio marinus
KEGG pathway dms02010
Organism: Oceanidesulfovibrio marinus (Prokaryotes > Bacteria > Thermodesulfobacteriota > Oceanidesulfovibrio)
The steps and any description are KEGG's general ones. This genome's genes are matched to them by orthology.
Class: Environmental Information Processing > Membrane transport

The ATP-binding cassette (ABC) transporters form one of the largest known protein families, and are widespread in bacteria, archaea, and eukaryotes. They couple ATP hydrolysis to active transport of a wide variety of substrates such as ions, sugars, lipids, sterols, peptides, proteins, and drugs. The structure of a prokaryotic ABC transporter usually consists of three components; typically two integral membrane proteins each having six transmembrane segments, two peripheral proteins that bind and hydrolyze ATP, and a periplasmic (or lipoprotein) substrate-binding protein. Many of the genes for the three components form operons as in fact observed in many bacterial and archaeal genomes. On the other hand, in a typical eukaryotic ABC transporter, the membrane spanning protein and the ATP-binding protein are fused, forming a multi-domain protein with the membrane-spanning domain (MSD) and the nucleotide-binding domain (NBD).

Interactions and regulation (reference wiring, genes placed by orthology):
* Key: -> activation, -| inhibition, => induced expression, =| repressed expression, --- binding, -+- dissociation, ..> indirect effect, -/- lost interaction, ... state change.
* Orthophosphate is linked to the complex of E8L03_00090 [pstB]/E8L03_06245 [pstB] + pstA + pstC + E8L03_00095 [pstS] (relation type not given)
* Tungstate is linked to the complex of E8L03_13535 [tupC] + E8L03_13540 [tupB] + E8L03_13545 [tupA]/E8L03_15995 [tupA] (relation type not given)
* Orthophosphoric monoester is linked to the complex of phnC/E8L03_15955 [phnC] + phnE + phnD/E8L03_15960 [phnD] (relation type not given)
* Lipopolysaccharide is linked to E8L03_13060 [wzm] (relation type not given)
* Lipo-oligosaccharide is linked to the complex of E8L03_05190 [nodI] + E8L03_05195 [nodJ] (relation type not given)
* Fe3+ is linked to the complex of E8L03_03185 [afuC]/E8L03_08650 [afuC] + E8L03_03180 [afuB]/E8L03_08645 [afuB] + E8L03_03190 [afuA]/E8L03_08640 [afuA] (relation type not given)
* Molybdate is linked to the complex of E8L03_09030 [modF] + E8L03_11830 [modC]/E8L03_12760 [modC]/E8L03_19865 [modC] + modB/E8L03_12770 [modB] + modA (relation type not given)
* Lipoprotein is linked to the complex of E8L03_16605 [lolD] + E8L03_16610 [lolC_E_F]/E8L03_19985 [lolC_E_F] (relation type not given)
* Heme is linked to the complex of ccmA + E8L03_05700 [ccmB] + E8L03_05705 [ccmC] (relation type not given)
* Maltose/Maltodextrin is linked to ugpC group (ugpC, E8L03_11665 [malK], E8L03_02770 [msmX], E8L03_02775 [msmX]) (relation type not given)
* Betaine/Choline/L-Proline is linked to the complex of proV/E8L03_09135 [proV] + E8L03_15515 [proW]/E8L03_19645 [proW] + proX group (proX, E8L03_01720 [proX], E8L03_12620 [proX], E8L03_15520 [proX], E8L03_18660 [proX], E8L03_18635 [proX]) (relation type not given)
* Galactose oligosaccharide/Cyclomaltodextrin/Maltodextrin is linked to ugpC group (relation type not given)
* L-Valine/L-Leucine/L-Isoleucine is linked to the complex of E8L03_05740 [livF] group (E8L03_05740 [livF], E8L03_09835 [livF], E8L03_10060 [livF], E8L03_12720 [livF], E8L03_13155 [livF], E8L03_13500 [livF], E8L03_20540 [livF]) + E8L03_05735 [livG] group (E8L03_05735 [livG], E8L03_09830 [livG], E8L03_10065 [livG], E8L03_12715 [livG], E8L03_13160 [livG], E8L03_13480 [livG], E8L03_20505 [livG]) + livM group (livM, E8L03_05730 [livM], E8L03_09825 [livM], E8L03_10070 [livM], E8L03_12710 [livM], E8L03_13165 [livM], E8L03_15210 [livM], E8L03_20530 [livM]) + E8L03_05725 [livH] group (E8L03_05725 [livH], E8L03_09820 [livH], E8L03_10075 [livH], E8L03_12705 [livH], E8L03_13170 [livH], E8L03_13490 [livH], E8L03_15215 [livH], E8L03_20525 [livH]) + E8L03_05720 [livK] group (E8L03_05720 [livK], E8L03_09810 [livK], E8L03_09815 [livK], E8L03_10080 [livK], E8L03_12700 [livK], E8L03_13175 [livK], E8L03_13485 [livK], E8L03_15205 [livK], E8L03_19235 [livK], E8L03_19960 [livK], E8L03_20535 [livK]) (relation type not given)
* Melibiose/Raffinose/Isomaltotriose is linked to ugpC/E8L03_02770 [msmX]/E8L03_02775 [msmX] (relation type not given)
* Mannitol/D-Sorbitol is linked to the complex of ugpC group + E8L03_11660 [smoG] + E8L03_11655 [smoF] + E8L03_11650 [smoE] (relation type not given)
* Sucrose/Maltose/alpha,alpha-Trehalose is linked to ugpC/E8L03_02770 [msmX]/E8L03_02775 [msmX] (relation type not given)
* alpha,alpha-Trehalose/Maltose is linked to E8L03_11665 [malK] (relation type not given)
* Nickel(2+) is linked to the complex of E8L03_18955 [nikE] + E8L03_18950 [nikD] + nikC + nikB + nikA (relation type not given)
* Cellobiose is linked to ugpC/E8L03_02770 [msmX]/E8L03_02775 [msmX] (relation type not given)
* alpha-1,5-L-Arabinobiose/alpha-1,5-L-Arabinotriose/alpha-1,5-L-Arabinotetraose is linked to ugpC/E8L03_02770 [msmX]/E8L03_02775 [msmX] (relation type not given)
* Chitobiose is linked to ugpC/E8L03_02770 [msmX]/E8L03_02775 [msmX] (relation type not given)
* Phospholipid is linked to the complex of E8L03_00670 [mlaF]/E8L03_00700 [mlaF]/E8L03_14340 [mlaF] + E8L03_00675 [mlaE]/E8L03_00705 [mlaE]/E8L03_14335 [mlaE] + E8L03_00690 [mlaC] + mlaD/E8L03_14345 [mlaD]/E8L03_00665 [mlaD] (relation type not given)
* D-Glucose/D-Mannose is linked to ugpC/E8L03_02770 [msmX]/E8L03_02775 [msmX] (relation type not given)
* Adenosine/Inosine/Uridine is linked to the complex of E8L03_08370 [bmpA]/E8L03_10130 [bmpA]/E8L03_18100 [bmpA] + E8L03_08360 [nupC]/E8L03_18080 [nupC] + E8L03_08355 [nupA]/E8L03_18090 [nupA] + E8L03_08365 [nupB]/E8L03_18085 [nupB] (relation type not given)
* Zinc cation is linked to the complex of E8L03_20290 [znuC] + E8L03_20285 [znuB] + E8L03_20295 [znuA] (relation type not given)
* Cobalt ion is linked to the complex of cbiQ + cbiM + E8L03_20260 [cbiO] (relation type not given)
* Nickel is linked to the complex of cbiQ + cbiM + E8L03_20260 [cbiO] + E8L03_19580 [cbiK]/E8L03_02180 [cbiK]/E8L03_04245 [cbiK] (relation type not given)
* Biotin is linked to the complex of E8L03_14530 [bioN] + E8L03_08875 [bioM] + E8L03_11265 [bioY] (relation type not given)
* Biotin is linked to E8L03_11265 [bioY] (relation type not given)
* sn-Glycerol 3-phosphate is linked to the complex of E8L03_05185 [ugpE] + E8L03_05180 [ugpA] + E8L03_05175 [ugpB] (relation type not given)
* Glycerol is linked to the complex of E8L03_18745 [glpS] + E8L03_18730 [glpQ] + E8L03_18735 [glpP] + E8L03_18720 [glpV] + E8L03_18740 [glpT] (relation type not given)

Genes:
* E8L03_13545: tungsten ABC transporter substrate-binding protein [K05772]
* E8L03_15995: ABC transporter substrate-binding protein [K05772]
* E8L03_13540: ABC transporter permease subunit [K05773]
* E8L03_13535: ABC transporter ATP-binding protein [K06857; EC 7.3.2.6]
* modA (E8L03_11835): molybdate ABC transporter substrate-binding protein [K02020]
* modA (E8L03_12765): molybdate ABC transporter substrate-binding protein [K02020]
* modB (E8L03_11840): molybdate ABC transporter permease subunit [K02018]
* E8L03_12770: ABC transporter permease subunit [K02018]
* E8L03_11830: ATP-binding cassette domain-containing protein [K02017; EC 7.3.2.5]
* E8L03_12760: ATP-binding cassette domain-containing protein [K02017; EC 7.3.2.5]
* E8L03_19865: ATP-binding cassette domain-containing protein [K02017; EC 7.3.2.5]
* E8L03_09030: ATP-binding cassette domain-containing protein [K05776]
* E8L03_03190: extracellular solute-binding protein [K02012]
* E8L03_08640: ABC transporter substrate-binding protein [K02012]
* E8L03_03180: iron ABC transporter permease [K02011]
* E8L03_08645: iron ABC transporter permease [K02011]
* E8L03_03185: ABC transporter ATP-binding protein [K02010; EC 7.2.2.7]
* E8L03_08650: ABC transporter ATP-binding protein [K02010; EC 7.2.2.7]
* E8L03_01720: glycine betaine ABC transporter substrate-binding protein [K02002]
* E8L03_12620: glycine/betaine ABC transporter substrate-binding protein [K02002]
* E8L03_15520: glycine betaine ABC transporter substrate-binding protein [K02002]
* E8L03_18660: ABC transporter substrate-binding protein [K02002]
* proX (E8L03_19640): glycine betaine/L-proline ABC transporter substrate-binding protein ProX [K02002]
* E8L03_18635: glycine betaine ABC transporter substrate-binding protein [K02002]
* E8L03_15515: proline/glycine betaine ABC transporter permease [K02001]
* E8L03_19645: proline/glycine betaine ABC transporter permease [K02001]
* E8L03_09135: glycine betaine/L-proline ABC transporter ATP-binding protein [K02000; EC 7.6.2.9]
* proV (E8L03_19650): glycine betaine/L-proline ABC transporter ATP-binding protein ProV [K02000; EC 7.6.2.9]
* E8L03_11665: ABC transporter ATP-binding protein [K10111; EC 7.5.2.-]
* ugpC (E8L03_05170): sn-glycerol-3-phosphate ABC transporter ATP-binding protein UgpC [K10112; EC 7.5.2.-]
* E8L03_02770: ABC transporter ATP-binding protein [K10112; EC 7.5.2.-]
* E8L03_02775: ABC transporter ATP-binding protein [K10112; EC 7.5.2.-]
* E8L03_11650: sugar ABC transporter substrate-binding protein [K10227]
* E8L03_11655: sugar ABC transporter permease [K10228]
* E8L03_11660: carbohydrate ABC transporter permease [K10229]
* E8L03_00690: ABC transporter substrate-binding protein [K07323]
* mlaD (E8L03_00695): outer membrane lipid asymmetry maintenance protein MlaD [K02067]
* E8L03_14345: MCE family protein [K02067]
* E8L03_00665: MCE family protein [K02067]
* E8L03_00675: STAS domain-containing protein [K02066]
* E8L03_00705: ABC transporter permease [K02066]
* E8L03_14335: ABC transporter permease [K02066]
* E8L03_00670: ATP-binding cassette domain-containing protein [K02065]
* E8L03_00700: ATP-binding cassette domain-containing protein [K02065]
* E8L03_14340: ATP-binding cassette domain-containing protein [K02065]
* E8L03_08370: BMP family ABC transporter substrate-binding protein [K07335]
* E8L03_10130: BMP family ABC transporter substrate-binding protein [K07335]
* E8L03_18100: BMP family ABC transporter substrate-binding protein [K07335]
* E8L03_08365: ABC transporter permease [K23535]
* E8L03_18085: ABC transporter permease [K23535]
* E8L03_08360: ABC transporter permease [K23536]
* E8L03_18080: ABC transporter permease [K23536]
* E8L03_08355: ABC transporter ATP-binding protein [K23537]
* E8L03_18090: ABC transporter ATP-binding protein [K23537]
* E8L03_18720: carbohydrate ABC transporter substrate-binding protein [K17321]
* E8L03_18735: sugar ABC transporter permease [K17322]
* E8L03_18730: carbohydrate ABC transporter permease [K17323]
* E8L03_18745: ABC transporter ATP-binding protein [K17324]
* E8L03_18740: ABC transporter ATP-binding protein [K17325]
* E8L03_05175: ABC transporter substrate-binding protein [K05813]
* E8L03_05180: sugar ABC transporter permease [K05814]
* E8L03_05185: ABC transporter permease subunit [K05815]
* E8L03_00095: PstS family phosphate ABC transporter substrate-binding protein [K02040]
* pstC (E8L03_00105): phosphate ABC transporter permease subunit PstC [K02037]
* pstA (E8L03_00100): phosphate ABC transporter permease PstA [K02038]
* E8L03_00090: phosphate ABC transporter ATP-binding protein [K02036; EC 7.3.2.1]
* E8L03_06245: phosphate ABC transporter ATP-binding protein [K02036; EC 7.3.2.1]
* phnD (E8L03_02930): phosphonate ABC transporter substrate-binding protein [K02044]
* E8L03_15960: phosphate/phosphite/phosphonate ABC transporter substrate-binding protein [K02044]
* phnD (E8L03_20375): phosphonate ABC transporter substrate-binding protein [K02044]
* phnE (E8L03_02935): phosphonate ABC transporter, permease protein PhnE [K02042]
* phnE (E8L03_02940): phosphonate ABC transporter, permease protein PhnE [K02042]
* phnE (E8L03_15950): phosphonate ABC transporter, permease protein PhnE [K02042]
* phnE (E8L03_20380): phosphonate ABC transporter, permease protein PhnE [K02042]
* phnC (E8L03_02925): phosphonate ABC transporter ATP-binding protein [K02041; EC 7.3.2.2]
* E8L03_15955: phosphonate ABC transporter ATP-binding protein [K02041; EC 7.3.2.2]
* phnC (E8L03_20370): phosphonate ABC transporter ATP-binding protein [K02041; EC 7.3.2.2]
* E8L03_05720: branched-chain amino acid ABC transporter substrate-binding protein [K01999]
* E8L03_09810: ABC transporter substrate-binding protein [K01999]
* E8L03_09815: ABC transporter substrate-binding protein [K01999]
* E8L03_10080: ABC transporter substrate-binding protein [K01999]
* E8L03_12700: ABC transporter substrate-binding protein [K01999]
* E8L03_13175: hypothetical protein [K01999]
* E8L03_13485: branched-chain amino acid ABC transporter substrate-binding protein [K01999]
* E8L03_15205: ABC transporter substrate-binding protein [K01999]
* E8L03_19235: hypothetical protein [K01999]
* E8L03_19960: ABC transporter substrate-binding protein [K01999]
* E8L03_20535: ABC transporter substrate-binding protein [K01999]
* E8L03_05725: branched-chain amino acid ABC transporter permease [K01997]
* E8L03_09820: branched-chain amino acid ABC transporter permease [K01997]
* E8L03_10075: branched-chain amino acid ABC transporter permease [K01997]
* E8L03_12705: branched-chain amino acid ABC transporter permease [K01997]
* E8L03_13170: branched-chain amino acid ABC transporter permease [K01997]
* E8L03_13490: branched-chain amino acid ABC transporter permease [K01997]
* E8L03_15215: branched-chain amino acid ABC transporter permease [K01997]
* E8L03_20525: branched-chain amino acid ABC transporter permease [K01997]
* E8L03_05730: branched-chain amino acid ABC transporter permease [K01998]
* E8L03_09825: branched-chain amino acid ABC transporter permease [K01998]
* E8L03_10070: branched-chain amino acid ABC transporter permease [K01998]
* E8L03_12710: branched-chain amino acid ABC transporter permease [K01998]
* E8L03_13165: branched-chain amino acid ABC transporter permease [K01998]
* livM (E8L03_13495): high-affinity branched-chain amino acid ABC transporter permease LivM [K01998]
* E8L03_15210: branched-chain amino acid ABC transporter permease [K01998]
* E8L03_20530: branched-chain amino acid ABC transporter permease [K01998]
* E8L03_05735: ABC transporter ATP-binding protein [K01995]
* E8L03_09830: ABC transporter ATP-binding protein [K01995]
* E8L03_10065: ABC transporter ATP-binding protein [K01995]
* E8L03_12715: ABC transporter ATP-binding protein [K01995]
* E8L03_13160: ABC transporter ATP-binding protein [K01995]
* E8L03_13480: ABC transporter ATP-binding protein [K01995]
* E8L03_20505: ABC transporter ATP-binding protein [K01995]
* E8L03_05740: ABC transporter ATP-binding protein [K01996]
* E8L03_09835: ABC transporter ATP-binding protein [K01996]
* E8L03_10060: ABC transporter ATP-binding protein [K01996]
* E8L03_12720: ABC transporter ATP-binding protein [K01996]
* E8L03_13155: ABC transporter ATP-binding protein [K01996]
* E8L03_13500: ABC transporter ATP-binding protein [K01996]
* E8L03_20540: ABC transporter ATP-binding protein [K01996]
* nikA (E8L03_18935): nickel ABC transporter, nickel/metallophore periplasmic binding protein [K15584]
* nikB (E8L03_18940): nickel ABC transporter permease subunit NikB [K15585]
* nikC (E8L03_18945): nickel ABC transporter permease subunit NikC [K15586]
* E8L03_18950: ABC transporter ATP-binding protein [K15587; EC 7.2.2.11]
* E8L03_18955: ATP-binding cassette domain-containing protein [K10824; EC 7.2.2.11]
* E8L03_05610: ABC transporter substrate-binding protein [K13893]
* E8L03_05605: microcin C ABC transporter permease YejB [K13894]
* E8L03_05600: ABC transporter permease [K13895]
* E8L03_05595: ABC transporter ATP-binding protein [K13896]
* E8L03_20295: ABC transporter substrate-binding protein [K09815]
* E8L03_20285: metal ABC transporter permease [K09816]
* E8L03_20290: metal ABC transporter ATP-binding protein [K09817; EC 7.2.2.20]
* cbiM (E8L03_02170): cobalt transporter CbiM [K02007]
* cbiQ (E8L03_20255): cobalt ECF transporter T component CbiQ [K02008]
* E8L03_20260: ABC transporter ATP-binding protein [K02006]
* E8L03_19580: DUF4198 domain-containing protein [K10094]
* E8L03_02180: DUF4198 domain-containing protein [K10094]
* E8L03_04245: DUF4198 domain-containing protein [K10094]
* E8L03_02175: hypothetical protein [K16915]
* E8L03_04240: hypothetical protein [K16915]
* E8L03_11265: biotin transporter BioY [K03523]
* E8L03_14530: hypothetical protein [K16783]
* E8L03_08875: ABC transporter ATP-binding protein [K16784; EC 7.6.2.-]
* E8L03_13060: ABC transporter permease [K09690]
* E8L03_05195: ABC transporter permease [K09694]
* E8L03_05190: ABC transporter ATP-binding protein [K09695]
* E8L03_16610: ABC transporter permease [K09808]
* E8L03_19985: FtsX-like permease family protein [K09808]
* E8L03_16605: ABC transporter ATP-binding protein [K09810; EC 7.6.2.-]
* E8L03_05705: cytochrome C biogenesis protein CcmC [K02195]
* E8L03_05700: heme ABC transporter permease CcmB [K02194]
* ccmA (E8L03_05695): heme ABC exporter ATP-binding protein CcmA [K02193; EC 7.6.2.5]
* E8L03_14400: FtsX-like permease family protein [K09811]
* E8L03_14405: ATP-binding cassette domain-containing protein [K09812]
* E8L03_03285: peptidase domain-containing ABC transporter [K11004]
